# Starch and sucrose metabolism - Mesitornis unicolor (brown roatelo)
KEGG pathway mui00500
Organism: Mesitornis unicolor (brown roatelo) (Eukaryotes > Animals > Birds > other Neoaves)
Genes are placed on KEGG's reference pathway by orthology. The organism may not use every step.
Class: Metabolism > Carbohydrate metabolism

Glycogen degradation, glycogen => glucose-6P (module M00855, complete in this genome)
1. Starch => D-Glucose 1-phosphate. Starch + Orthophosphate <=> Amylose + D-Glucose 1-phosphate (R02111, EC 2.4.1.1). Catalysed by glycogen phosphorylase: PYGB (104545637), PYGL (104543281); glycogen debranching enzyme: AGL (104541882).
2. D-Glucose 1-phosphate <=> D-Glucose 6-phosphate (R08639, EC 5.4.2.2). Catalysed by phosphoglucomutase: PGM1 (104536640).

Glycogen biosynthesis, glucose-1P => glycogen/starch (module M00854, partly present)
1. D-Glucose 1-phosphate => UDP-glucose. UTP + D-Glucose 1-phosphate <=> Diphosphate + UDP-glucose (R00289, EC 2.7.7.9). Catalysed by UTP--glucose-1-phosphate uridylyltransferase: UGP2 (104534765).
2. UDP-glucose => Amylose. UDP-glucose + Amylose <=> UDP + Amylose (R00292, EC 2.4.1.11, 2.4.1.242). Catalysed by glycogenin: GYG1 (104539442), 104538184.
3. From the substrate of step 1: D-Glucose 1-phosphate => ADP-glucose. Reaction R00948. No gene is listed for this step.
4. ADP-glucose => Amylose. Reaction R02421. No gene is listed for this step.
5. Amylose <=> Starch (R02110, EC 2.4.1.18). Catalysed by 1,4-alpha-glucan branching enzyme: GBE1 (104534741).

Further reactions
* D-Glucose => D-Glucose 6-phosphate. ATP + D-Glucose <=> ADP + D-Glucose 6-phosphate (R00299, EC 2.7.1.1). Catalysed by hexokinase: HKDC1 (104540648), HK1 (104541185), 104548379.
* D-Glucose 6-phosphate => D-Glucose. D-Glucose 6-phosphate + H2O <=> D-Glucose + Orthophosphate (R00303, EC 3.1.3.9). Catalysed by glucose-6-phosphatase: G6PC1 (104544190), G6PC2 (104546467).
* D-Glucose 6-phosphate <=> D-Fructose 6-phosphate (R00771, EC 5.3.1.9). Catalysed by glucose-6-phosphate isomerase: GPI (104544043).
* Starch <=> Dextrin + Maltose (R02112, EC 3.2.1.1). Catalysed by alpha-amylase: 104533495.
* Maltose => D-Glucose. Maltose + H2O <=> 2 D-Glucose (R00028, EC 3.2.1.20). Catalysed by alpha-glucosidase: 104539058; lysosomal alpha-glucosidase: GAA (104537282); neutral alpha-glucosidase C: GANC (104533269).
* Maltodextrin => Maltose. Maltodextrin + H2O <=> Maltose (R11262, EC 3.2.1.1). Catalysed by alpha-amylase: 104533495.
* UDP-glucose => D-Glucose 1-phosphate. UDP-glucose + H2O <=> UMP + D-Glucose 1-phosphate (R00287, EC 3.6.1.9). Catalysed by ectonucleotide pyrophosphatase/phosphodiesterase family member 1/3: 104542007, ENPP3 (104548325).
* Sucrose => D-Glucose + D-Fructose. Sucrose + H2O <=> D-Fructose + D-Glucose (R00801, EC 3.2.1.20). Catalysed by alpha-glucosidase: 104539058; lysosomal alpha-glucosidase: GAA; neutral alpha-glucosidase C: GANC.
* D-Fructose => D-Fructose 6-phosphate. ATP + D-Fructose <=> ADP + D-Fructose 6-phosphate (R00760, EC 2.7.1.1). Catalysed by hexokinase: HKDC1, HK1, 104548379.

Other genes on the map
* PGM2 (104534056): phosphoglucomutase-2 [K15779; EC 5.4.2.2, 5.4.2.7]

Modules complete in this genome
* Glycogen degradation, glycogen => glucose-6P (M00855)
